Organism: Methylophilales bacterium HTCC2181. Proteins placed by automatic annotation (unreviewed entries).

Sub-pathway: D-fructose 6-phosphate from D-ribulose 5-phosphate and formaldehyde
Step 1 of 2: 3-hexulose-6-phosphate synthase (EC 4.1.2.43). Genes: MB2181_04185 (A0P6T4)
  D-ribulose 5-phosphate + formaldehyde = D-arabino-hex-3-ulose 6-phosphate [RHEA:25201]

Pathway: formaldehyde assimilation via RuMP pathway (one-carbon metabolism) in Methylophilales bacterium HTCC2181.
